UDP-alpha-D-glucuronate biosynthesis in Streptomyces odorifer

Class: Nucleotide-sugar biosynthesis. Proteins placed by automatic annotation (unreviewed entries).

Sub-pathway: UDP-alpha-D-glucuronate from UDP-alpha-D-glucose
Step 1 of 1: UDP-glucose 6-dehydrogenase (EC 1.1.1.22). Genes: G6W59_05540 (A0A7Y6F0X0)
  UDP-alpha-D-glucose + 2 NAD(+) + H2O = UDP-alpha-D-glucuronate + 2 NADH + 3 H(+) [RHEA:23596]
